MapMan bin: Coenzyme metabolism > tetrapyrrol biosynthesis
Species: Cyanidioschyzon merolae
Database: MapMan bin assignment (Mercator4 X4, Ensembl Plants 39)
Identifier: 7.12
Parent bin: Coenzyme metabolism
Child terms with annotated genes: Coenzyme metabolism > tetrapyrrol biosynthesis > 5-aminolevulinic acid formation (3); Coenzyme metabolism > tetrapyrrol biosynthesis > uroporphyrinogen III formation (3); Coenzyme metabolism > tetrapyrrol biosynthesis > siroheme synthesis (3); Coenzyme metabolism > tetrapyrrol biosynthesis > protoporphyrin IX formation (5); Coenzyme metabolism > tetrapyrrol biosynthesis > heme synthesis and modification (2); Coenzyme metabolism > tetrapyrrol biosynthesis > chlorophyll metabolism (15)

Coenzyme metabolism > tetrapyrrol biosynthesis > 5-aminolevulinic acid formation (3):
- CYME_CMP285C (glutamate-1-semialdehyde 2,1-aminomutase)
- CYME_CMJ054C (glutamyl-tRNA reductase)
- CYME_CMS192C (glutamate--tRNA ligase, chloroplast or mitochondrial)

Coenzyme metabolism > tetrapyrrol biosynthesis > uroporphyrinogen III formation (3):
- CYME_CMD104C (delta-aminolevulinic acid dehydratase)
- CYME_CME132C (porphobilinogen deaminase)
- CYME_CML040C (uroporphyrinogen III synthase)

Coenzyme metabolism > tetrapyrrol biosynthesis > siroheme synthesis (3):
- cobA (uroporphyrin-III C-methyltransferase)
- CYME_CMB055C (similar to uroporphyrin-III C-methyltransferase)
- CYME_CMH050C (hypothetical protein)

Coenzyme metabolism > tetrapyrrol biosynthesis > protoporphyrin IX formation (5):
- CYME_CMB025C (protoporphyrinogen IX oxidase)
- CYME_CME194C (uroporphyrinogen decarboxylase)
- CYME_CMO136C (coproporphyrinogen III oxidase)
- CYME_CMP083C (uroporphyrinogen decarboxylase)
- CYME_CMR445C (oxygen independent coproporphyrinogen III oxidase)

Coenzyme metabolism > tetrapyrrol biosynthesis > heme synthesis and modification (2):
CYME_CMH209C CYME_CMS035C

Coenzyme metabolism > tetrapyrrol biosynthesis > chlorophyll metabolism (15):
CYME_CMN338C CYME_CMG217C CYME_CMO212C ycf53 ycf59 CYME_CMI038C chlI CYME_CMM270C CYME_CMT220C CYME_CMB093C CYME_CMJ076C CMO215C CYME_CMJ154C CYME_CMD190C ycf54
